A KEGG organism pathway
Organism: Moritella yayanosii (Prokaryotes > Bacteria > other Gammaproteobacteria > Moritella)
Derived from the reference map by orthology, which does not show that the pathway is active here.

[Reaction sequence 1 (genes listed for only part of it)]
1) Tetrahydrofolate <=> 5,10-Methylenetetrahydrofolate. 5,10-Methylenetetrahydrofolate + Glycine + H2O <=> Tetrahydrofolate + L-Serine (R00945, EC 2.1.2.1). Catalysed by glycine hydroxymethyltransferase: glyA (MORIYA_3711).
2) 5,10-Methylenetetrahydrofolate <=> 5,10-Methenyltetrahydrofolate. 5,10-Methylenetetrahydrofolate + NADP+ <=> 5,10-Methenyltetrahydrofolate + NADPH (R01220, EC 1.5.1.5). Catalysed by methylenetetrahydrofolate dehydrogenase (NADP+) / methenyltetrahydrofolate cyclohydrolase: folD (MORIYA_0127).
3) 5,10-Methenyltetrahydrofolate <=> 10-Formyltetrahydrofolate. 5,10-Methenyltetrahydrofolate + H2O <=> 10-Formyltetrahydrofolate + H+ (R01655, EC 3.5.4.9). Catalysed by methylenetetrahydrofolate dehydrogenase (NADP+) / methenyltetrahydrofolate cyclohydrolase: folD.
4) 10-Formyltetrahydrofolate <=> Tetrahydrofolate. Reaction R00943. No gene is listed for this step.

[Further reactions]
  L-Methionine => S-Adenosyl-L-methionine. Orthophosphate + Diphosphate + S-Adenosyl-L-methionine <=> ATP + L-Methionine + H2O (R00177, EC 2.5.1.6). Catalysed by S-adenosylmethionine synthetase: metK (MORIYA_3854).
  5-Methyltetrahydrofolate <=> Tetrahydrofolate. 5-Methyltetrahydrofolate + L-Homocysteine <=> Tetrahydrofolate + L-Methionine (R00946, EC 2.1.1.13). Catalysed by 5-methyltetrahydrofolate--homocysteine methyltransferase: metH (MORIYA_3339).
  Tetrahydrofolate <=> 5,10-Methylenetetrahydrofolate. [Protein]-S8-aminomethyldihydrolipoyllysine + Tetrahydrofolate <=> Dihydrolipoylprotein + 5,10-Methylenetetrahydrofolate + Ammonia (R04125, EC 2.1.2.10). Catalysed by glycine cleavage system T protein (aminomethyltransferase): gcvT (MORIYA_2073).
  5,10-Methylenetetrahydrofolate <=> Dihydrofolate. dUMP + 5,10-Methylenetetrahydrofolate <=> Dihydrofolate + dTMP (R02101, EC 2.1.1.45). Catalysed by thymidylate synthase: thyA (MORIYA_2500).
  Dihydrofolate <=> Tetrahydrofolate. Tetrahydrofolate + NAD+ <=> Dihydrofolate + NADH + H+ (R00936, EC 1.5.1.3). Catalysed by dihydrofolate reductase: folA (MORIYA_3615).
  Dihydrofolate <=> Tetrahydrofolate. Tetrahydrofolate + NADP+ <=> Dihydrofolate + NADPH + H+ (R00939, EC 1.5.1.3). Catalysed by dihydrofolate reductase: folA.
  5,10-Methylenetetrahydrofolate => 5-Methyltetrahydrofolate. 5-Methyltetrahydrofolate + NAD+ <=> 5,10-Methylenetetrahydrofolate + NADH + H+ (R07168, EC 1.5.1.54). Catalysed by methylenetetrahydrofolate reductase (NADH): metF (MORIYA_2840).
  5,10-Methenyltetrahydrofolate => Folinic acid. Folinic acid <=> 5,10-Methenyltetrahydrofolate + H2O (R02300, EC 2.1.2.10). Catalysed by glycine cleavage system T protein (aminomethyltransferase): gcvT.
  Folinic acid => 5,10-Methenyltetrahydrofolate. ATP + Folinic acid + H+ <=> ADP + Orthophosphate + 5,10-Methenyltetrahydrofolate (R02301, EC 6.3.3.2). Catalysed by 5-formyltetrahydrofolate cyclo-ligase: ygfA (MORIYA_2083).
  5,10-Methenyltetrahydrofolate => Tetrahydrofolate. 5'-Phosphoribosylglycinamide + 5,10-Methenyltetrahydrofolate + H2O <=> 5'-Phosphoribosyl-N-formylglycinamide + Tetrahydrofolate (R04326, EC 2.1.2.2). Catalysed by phosphoribosylglycinamide formyltransferase 1: purN (MORIYA_2230).
  10-Formyltetrahydrofolate => Tetrahydrofolate. 10-Formyltetrahydrofolate + H2O <=> Formate + Tetrahydrofolate (R00944, EC 3.5.1.10). Catalysed by formyltetrahydrofolate deformylase: purU (MORIYA_3927).
  10-Formyltetrahydrofolate <=> Tetrahydrofolate. 10-Formyltetrahydrofolate + 5'-Phosphoribosylglycinamide <=> Tetrahydrofolate + 5'-Phosphoribosyl-N-formylglycinamide (R04325, EC 2.1.2.2). Catalysed by phosphoribosylglycinamide formyltransferase 1: purN.
  10-Formyltetrahydrofolate <=> Tetrahydrofolate. 10-Formyltetrahydrofolate + 1-(5'-Phosphoribosyl)-5-amino-4-imidazolecarboxamide <=> Tetrahydrofolate + 1-(5'-Phosphoribosyl)-5-formamido-4-imidazolecarboxamide (R04560, EC 2.1.2.3). Catalysed by phosphoribosylaminoimidazolecarboxamide formyltransferase / IMP cyclohydrolase: purH (MORIYA_2471).
  Folate => Tetrahydrofolate. Tetrahydrofolate + 2 NAD+ <=> Folate + 2 NADH + 2 H+ (R00937, EC 1.5.1.3). Catalysed by dihydrofolate reductase: folA.
  Folate => Tetrahydrofolate. Tetrahydrofolate + 2 NADP+ <=> Folate + 2 NADPH + 2 H+ (R00940, EC 1.5.1.3). Catalysed by dihydrofolate reductase: folA.
  Folate <=> Dihydrofolate. Dihydrofolate + NAD+ <=> Folate + NADH + H+ (R02235, EC 1.5.1.3). Catalysed by dihydrofolate reductase: folA.
  Folate <=> Dihydrofolate. Dihydrofolate + NADP+ <=> Folate + NADPH + H+ (R02236, EC 1.5.1.3). Catalysed by dihydrofolate reductase: folA.

[Other genes on the map]
  gcvP (MORIYA_2071): glycine decarboxylase, PLP-dependent, subunit (protein P) of glycine cleavage complex [K00281; EC 1.4.4.2]
  MORIYA_0578: Dihydrolipoamide dehydrogenase [K00382; EC 1.8.1.4]
  lpd (MORIYA_3305): lipoamide dehydrogenase, E3 component is part of three enzyme complexes [K00382; EC 1.8.1.4]
  MORIYA_4305: Dihydrolipoyl dehydrogenase [K00382; EC 1.8.1.4]
  gcvH (MORIYA_2072): glycine cleavage complex lipoylprotein [K02437]

[Compounds on the reference map, across all species]
ATP; S-Adenosyl-L-methionine; S-Adenosyl-L-homocysteine; Glycine; L-Serine; L-Methionine; L-Cysteine; Tetrahydrofolate; Choline; 5,10-Methylenetetrahydrofolate; L-Homocysteine; Adenosine; Sarcosine; 10-Formyltetrahydrofolate; dTMP; dUMP; Dihydrofolate; 5-Methyltetrahydrofolate; 5,10-Methenyltetrahydrofolate; Folate; Betaine aldehyde; 5-Formiminotetrahydrofolate; Betaine; N,N-Dimethylglycine; L-Cystathionine; Folinic acid

The pathway described above: One carbon pool by folate - Moritella yayanosii
KEGG pathway mya00670
Class: Metabolism > Metabolism of cofactors and vitamins

[Modules complete in this genome]
  Tetrahydrofolate biosynthesis, GTP => THF (M00126)
  Glycine cleavage system (M00621)

[Related pathways]
  Glycine, serine and threonine metabolism; Cysteine and methionine metabolism; Folate biosynthesis
